# Chromatin organisation > post-translational histone modification > histone lysine methylation > class-II histone methyltransferase (ASH)

Organism: Petunia axillaris
Source: MapMan bin assignment (PLAZA 5.0)

Genes assigned to this bin (6):
Peaxi162Scf00038g00615, Peaxi162Scf00051g00731, Peaxi162Scf00062g01919, Peaxi162Scf00088g00919, Peaxi162Scf00441g00624, Peaxi162Scf00591g00715

Identifier: 12.3.3.3
Parent bin: Chromatin organisation > post-translational histone modification > histone lysine methylation
